chlorophyll a degradation II

Organism: Saccharum spontaneum
Source: WildsugarcaneCyc enzyme list, placed on PMN pathways by enzyme name (computationally predicted pathway/genome database)

Identifier: PWY-6927
Pathway class: Chlorophyll a Degradation
Linked pathways: chlorophyll a -> chlorophyll cycle
Evidence in the reference record: computational

Summary (from the reference record of this pathway):
General Background Chlorophyll degradation, corresponding to the loss of green color, is an integral part of leaf senescence and fruit ripening [PMID 16113212, 15012204, 10767575, 12675736]. Chlorophyll degradation may follow one of two routes, likely depending on the physiogical context in which it occurs. This pathway, chlorophyll a degradation II, begins in the chloroplast and may be the primary route for chlorophyll degradation in senescing leaves in Arabidopsis thaliana col and other species, such as broccoli (Brassica oleracea) [PMID 19304936, 20727617]. Meanwhile, the chlorophyll a degradation I pathway may be cytosolic and may operate during fruit senescence and in response to pathogens and wounding [PMID 15598807, 18633118]. Both of these pathways appear to lead to the production of a colourless, blue-fluorescing intermediate (primary fluorescent chlorophyll catabolite or pFCC) via the formation of a red chlorophyll catabolite (RCC). Following export of pFCC from the chloroplast, the final steps of chlorophyll catabolism are species-specific and involve a diversity of modifications of pFCC before the catabolites are finally stored in the vacuole in the form of a nonfluorescent chlorophyll catabolite, or NCCs [PMID 15012204, 16448336]. NCCs share a common tetrapyrrolic skeleton with an oxygenolytically opened porphyrin macrocycle, with peripheral, species-specific modification at several side chains within different NCCs. The final conversion of modified FCCs to NCCs is a non-enzymatic reaction catalyzed by the acidic vacuolar pH. About This Pathway In this route of chlorophyll degradation, the magnesium is removed from chlorophyll a prior to the dephytylation step. The first enzyme in this pathway has not been discovered to date, but the pheophyinase (PPH) enzyme catalyzing the second reaction in Arabidopsis thaliana col has been identified and characterized [PMID 19304936]. Evidence for this alternative route was collected after it was observed that the two chlorophyllases that catalyze the first step of the chlorophyll a degradation I variant pathway are not required for chlorophyll breakdown during leaf senescence in Arabidopsis thaliana col [PMID 17996203]. It was also noted that PPH transcript levels are upregulated in senescing Arabidopsis leaves [PMID 19304936]. The next two steps, which are shared by both variant pathways, are decisive in the loss of green colour. The ring-opening of, and production of the first identifiable colourless product pFCC from pheophorbide a requires two proteins from gerontoplasts membranes and stroma. Opening of the ring through oxygenolysis of pheophorbide a is catalyzed by the membrane-localized, nonheme iron-containing monooxygenase, pheophorbide a oxygenase (PaO) which yields red bilin RCC. This compound is channeled to RCCR which further reduces it to form pFCC. Both enzymes use reduced ferredoxin as immediate electron donor [PMID 15012204].

Reaction steps:
1. chlorophyll a + 3 H+ => pheophytin a + Mg2+ (EC 4.99.1.10; RXN-8378)
   no enzyme is linked to this step in the database
2. pheophytin a + H2O => pheophorbide a + phytol + 2 H+ (EC 3.1.1.14; RXN-8357)
   enzyme: Chlorophyllase, encoded by SSPON.01G0018280-3C, SSPON.01G0018280-1P, SSPON.01G0018280-4D, SSPON.02G0018650-1A, SSPON.02G0018650-1P, SSPON.02G0018660-1A, SSPON.01G0018280-1T, SSPON.01G0018280-2B, SSPON.02G0018660-2B, SSPON.06G0004350-1A, SSPON.06G0004350-2B, SSPON.06G0004350-3C, SSPON.06G0004350-1P, SSPON.02G0018640-2C, SSPON.02G0018650-2C, SSPON.02G0018660-3C, SSPON.02G0018650-3D, SSPON.02G0018660-4D, SSPON.01G0018280-1A
   enzyme: pheophytinase a, encoded by SSPON.02G0004550-1A, SSPON.02G0009330-1A, SSPON.07G0007730-1A, SSPON.02G0004550-1P, SSPON.02G0004550-2B, SSPON.07G0007730-3C, SSPON.02G0004550-3C, SSPON.04G0023280-1B, SSPON.04G0029160-1B, SSPON.04G0023280-2C
3. pheophorbide a + dioxygen + 2 reduced ferredoxin [iron-sulfur] cluster + 2 H+ => epoxypheophorbide a + H2O + 2 oxidized ferredoxin [iron-sulfur] cluster (RXN-17252)
   enzyme: pheophorbide a oxygenase, encoded by SSPON.04G0022050-3D, SSPON.01G0002710-4D, SSPON.01G0030610-1A, SSPON.01G0002710-2B, SSPON.01G0030610-3D, SSPON.01G0030610-2B, SSPON.01G0048280-1B, SSPON.01G0048290-1B, SSPON.01G0002710-3C, SSPON.01G0002710-1A, SSPON.01G0002710-1P, SSPON.04G0022050-1B, SSPON.04G0022050-2C
4. epoxypheophorbide a + H2O => red chlorophyll catabolite (RXN-17253; spontaneous)
5. red chlorophyll catabolite + 2 reduced ferredoxin [iron-sulfur] cluster + 2 H+ => primary fluorescent chlorophyll catabolite + 2 oxidized ferredoxin [iron-sulfur] cluster (EC 1.3.7.12; RXN-7741)
   enzyme: red chlorophyll catabolite reductase, encoded by SSPON.01G0042570-2C, SSPON.01G0042740-2C, SSPON.01G0042570-3D, SSPON.01G0042740-3D, SSPON.01G0042570-1B, SSPON.01G0042740-1B

Genes (48): SSPON.01G0018280-3C, SSPON.01G0018280-1P, SSPON.01G0018280-4D, SSPON.02G0004550-1A, SSPON.02G0009330-1A, SSPON.07G0007730-1A, SSPON.02G0018650-1A, SSPON.02G0018650-1P, SSPON.02G0018660-1A, SSPON.01G0018280-1T, SSPON.01G0018280-2B, SSPON.02G0004550-1P, SSPON.02G0004550-2B, SSPON.07G0007730-3C, SSPON.02G0018660-2B, SSPON.06G0004350-1A, SSPON.06G0004350-2B, SSPON.02G0004550-3C, SSPON.06G0004350-3C, SSPON.06G0004350-1P, SSPON.02G0018640-2C, SSPON.02G0018650-2C, SSPON.02G0018660-3C, SSPON.04G0023280-1B, SSPON.02G0018650-3D, SSPON.02G0018660-4D, SSPON.04G0029160-1B, SSPON.01G0018280-1A, SSPON.04G0023280-2C, SSPON.04G0022050-3D, SSPON.01G0002710-4D, SSPON.01G0030610-1A, SSPON.01G0002710-2B, SSPON.01G0030610-3D, SSPON.01G0030610-2B, SSPON.01G0048280-1B, SSPON.01G0048290-1B, SSPON.01G0002710-3C, SSPON.01G0002710-1A, SSPON.01G0002710-1P, SSPON.04G0022050-1B, SSPON.04G0022050-2C, SSPON.01G0042570-2C, SSPON.01G0042740-2C, SSPON.01G0042570-3D, SSPON.01G0042740-3D, SSPON.01G0042570-1B, SSPON.01G0042740-1B
